Organism: Arabidopsis thaliana
Source: MapMan bin assignment (MapMan store resource 532)

Genes assigned to this bin (1):
- AT3G07750 (3'-5'-exoribonuclease family protein)

MapMan bin: RNA processing > RNA homeostasis > Exosome complex > EXO9 core complex > component RRP42
Identifier: 16.4.2.1.3
Parent bin: RNA processing > RNA homeostasis > Exosome complex > EXO9 core complex
